Organism: Panicum hallii
Source: MapMan bin assignment (PLAZA 5.0)

Genes assigned to this bin (1):
- Pahal.2G268900

MapMan bin: Cytoskeleton organisation > microtubular network > microtubule Tubulin heterodimer formation > Augmin gamma-Tubulin Ring Complex recruiting complex > component AUG8
Identifier: 20.1.2.2.8
Parent bin: Cytoskeleton organisation > microtubular network > microtubule Tubulin heterodimer formation > Augmin gamma-Tubulin Ring Complex recruiting complex
